Propanoate degradation in Fimbriimonas ginsengisoli Gsoil 348

Class: Organic acid metabolism. Proteins placed by automatic annotation (unreviewed entries).

Member: methylisocitrate lyase (EC 4.1.3.30). Genes: OP10G_3658 (A0A068NUC0)
  (2S,3R)-3-hydroxybutane-1,2,3-tricarboxylate = pyruvate + succinate [RHEA:16809]
